1945581.3 (emmamglass/ProbioticsAndWomensHealth): D-Glutamine and D-glutamate metabolism
Organism: Chryseobacterium mucoviscidosis
4 reactions and 5 genes.
The model file names no subsystems; reactions are grouped by the subsystem or pathway that their identifiers have in BiGG, VMH, KEGG or MetaCyc, so a group may be only a fragment of its pathway.
The model names genes by KEGG entries, such as cgv:CGLAU_00220. These are probably homologs, not this organism's own genes.

1. D-Glutamine amidohydrolase, EC 3.5.1.2, 3.5.1.35, 3.5.1.38
   D-Glutamine + H2O -> NH3 + D-Glutamate  (cytosol)
   Genes: cgv:CGLAU_00220

2. UDP-N-acetylmuramoyl-L-alanine:D-glutamate ligase(ADP-forming), EC 6.3.2.9
   UDP-N-acetylmuramoyl-L-alanine + D-Glutamate + ATP -> UDP-N-acetylmuramoyl-L-alanyl-D-glutamate + ADP + Phosphate + H+  (cytosol)
   Genes: cih:ATE47_17395

3. Glutamate Racemase, EC 5.1.1.3
   L-Glutamate <-> D-Glutamate  (cytosol)
   Genes: carh:EGY05_01045

4. UDP-N-acetylmuramate:L-alanine ligase (ADP-forming), EC 6.3.2.8
   ATP + L-Alanine + UDP-MurNAc -> ADP + Phosphate + H+ + UDP-N-acetylmuramoyl-L-alanine  (cytosol)
   Genes: sul:SYO3AOP1_1214 or carh:EGY05_21275

Genes: cih:ATE47_17395, cgv:CGLAU_00220, sul:SYO3AOP1_1214, carh:EGY05_21275, carh:EGY05_01045